Histidine metabolism - Luteibacter aegosomatissinici
KEGG pathway laeo00340
Organism: Luteibacter aegosomatissinici (Prokaryotes > Bacteria > other Gammaproteobacteria > Luteibacter)
The steps and any description are KEGG's general ones. This genome's genes are matched to them by orthology.
Only part of this genome's gene assignments is listed here.
Class: Metabolism > Amino acid metabolism

Histidine biosynthesis, PRPP => histidine (module M00026, complete in this genome):
1) 5-Phospho-alpha-D-ribose 1-diphosphate <=> 1-(5-Phospho-D-ribosyl)-ATP. 1-(5-Phospho-D-ribosyl)-ATP + Diphosphate <=> ATP + 5-Phospho-alpha-D-ribose 1-diphosphate (R01071, EC 2.4.2.17). Catalysed by ATP phosphoribosyltransferase: hisG (L2Y97_06975).
2) 1-(5-Phospho-D-ribosyl)-ATP => Phosphoribosyl-AMP. 1-(5-Phospho-D-ribosyl)-ATP + H2O <=> Phosphoribosyl-AMP + Diphosphate (R04035, EC 3.6.1.31). Catalysed by phosphoribosyl-AMP cyclohydrolase / phosphoribosyl-ATP pyrophosphohydrolase: hisIE (L2Y97_07010).
3) Phosphoribosyl-AMP => 5-(5-Phospho-D-ribosylaminoformimino)-1-(5-phosphoribosyl)-imidazole-4-carboxamide. Phosphoribosyl-AMP + H2O <=> 5-(5-Phospho-D-ribosylaminoformimino)-1-(5-phosphoribosyl)-imidazole-4-carboxamide (R04037, EC 3.5.4.19). Catalysed by phosphoribosyl-AMP cyclohydrolase / phosphoribosyl-ATP pyrophosphohydrolase: hisIE.
4) 5-(5-Phospho-D-ribosylaminoformimino)-1-(5-phosphoribosyl)-imidazole-4-carboxamide <=> N-(5'-Phospho-D-1'-ribulosylformimino)-5-amino-1-(5''-phospho-D-ribosyl)-4-imidazolecarboxamide (R04640, EC 5.3.1.16). Catalysed by phosphoribosylformimino-5-aminoimidazole carboxamide ribotide isomerase: hisA (L2Y97_07000).
5) N-(5'-Phospho-D-1'-ribulosylformimino)-5-amino-1-(5''-phospho-D-ribosyl)-4-imidazolecarboxamide => D-erythro-1-(Imidazol-4-yl)glycerol 3-phosphate. N-(5'-Phospho-D-1'-ribulosylformimino)-5-amino-1-(5''-phospho-D-ribosyl)-4-imidazolecarboxamide + L-Glutamine <=> D-erythro-1-(Imidazol-4-yl)glycerol 3-phosphate + 1-(5'-Phosphoribosyl)-5-amino-4-imidazolecarboxamide + L-Glutamate (R04558, EC 4.3.2.10). Catalysed by imidazole glycerol-phosphate synthase subunit HisF: hisF (L2Y97_07005); imidazole glycerol-phosphate synthase subunit HisH: hisH (L2Y97_06995).
6) D-erythro-1-(Imidazol-4-yl)glycerol 3-phosphate => 3-(Imidazol-4-yl)-2-oxopropyl phosphate. D-erythro-1-(Imidazol-4-yl)glycerol 3-phosphate <=> 3-(Imidazol-4-yl)-2-oxopropyl phosphate + H2O (R03457, EC 4.2.1.19). Catalysed by imidazoleglycerol-phosphate dehydratase / histidinol-phosphatase: hisB (L2Y97_06990).
7) 3-(Imidazol-4-yl)-2-oxopropyl phosphate <=> L-Histidinol phosphate. L-Histidinol phosphate + 2-Oxoglutarate <=> 3-(Imidazol-4-yl)-2-oxopropyl phosphate + L-Glutamate (R03243, EC 2.6.1.9). Catalysed by histidinol-phosphate aminotransferase: hisC (L2Y97_06985), hisC (L2Y97_07115).
8) L-Histidinol phosphate => L-Histidinol. L-Histidinol phosphate + H2O <=> L-Histidinol + Orthophosphate (R03013, EC 3.1.3.15). Catalysed by imidazoleglycerol-phosphate dehydratase / histidinol-phosphatase: hisB.
9) L-Histidinol => L-Histidinal. L-Histidinol + NAD+ <=> L-Histidinal + NADH + H+ (R03012, EC 1.1.1.23). Catalysed by histidinol dehydrogenase: hisD (L2Y97_06980).
10) L-Histidinal => L-Histidine. L-Histidinal + H2O + NAD+ <=> L-Histidine + NADH + H+ (R01163, EC 1.1.1.23). Catalysed by histidinol dehydrogenase: hisD.

Further reactions:
* 4-Imidazolone-5-propanoate => N-Formimino-L-glutamate. 4-Imidazolone-5-propanoate + H2O <=> N-Formimino-L-glutamate (R02288, EC 3.5.2.7). Catalysed by imidazolonepropionase: hutI (L2Y97_08605).
* N-Formyl-L-glutamate => L-Glutamate. N-Formyl-L-glutamate + H2O <=> Formate + L-Glutamate (R00525, EC 3.5.1.68). Catalysed by N-formylglutamate deformylase: hutG (L2Y97_15675).
* L-Glutamate + L-Cysteine => gamma-L-Glutamyl-L-cysteine. ATP + L-Glutamate + L-Cysteine <=> ADP + Orthophosphate + gamma-L-Glutamyl-L-cysteine (R00894, EC 6.3.2.2). Catalysed by glutamate---cysteine ligase: L2Y97_01915.
* N-Methylhistamine => Methylimidazole acetaldehyde. N-Methylhistamine + H2O + Oxygen <=> Methylimidazole acetaldehyde + Ammonia + Hydrogen peroxide (R04674, EC 1.4.3.4). Catalysed by monoamine oxidase: L2Y97_00425, L2Y97_17525.

Modules complete in this genome:
* Histidine biosynthesis, PRPP => histidine (M00026)
* Histidine degradation, histidine => N-formiminoglutamate => glutamate (M00045)
